A KEGG organism pathway
Organism: Leuconostoc koreense (Prokaryotes > Bacteria > Bacilli > Leuconostoc)
The steps and any description are KEGG's general ones. This genome's genes are matched to them by orthology.
Only part of this genome's gene assignments is listed here.

Reactions:
  sn-Glycerol 3-phosphate => 1-Acyl-sn-glycerol 3-phosphate. Acyl phosphate + sn-Glycerol 3-phosphate <=> 1-Acyl-sn-glycerol 3-phosphate + Orthophosphate (R12241, EC 2.3.1.275). Catalysed by acyl phosphate:glycerol-3-phosphate acyltransferase: plsY (FGL74_01685).
  CDP-diacylglycerol => Phosphatidylglycerophosphate. CDP-diacylglycerol + sn-Glycerol 3-phosphate <=> CMP + Phosphatidylglycerophosphate (R01801, EC 2.7.8.5). Catalysed by CDP-diacylglycerol---glycerol-3-phosphate 3-phosphatidyltransferase: pgsA (FGL74_07415).
  Phosphatidylglycerol => Cardiolipin. 2 Phosphatidylglycerol <=> Cardiolipin + Glycerol (R07390, EC 2.7.8.-). Catalysed by cardiolipin synthase A/B: cls (FGL74_07395).

This pathway is Glycerophospholipid metabolism - Leuconostoc koreense.
KEGG pathway lkn00564
Class: Metabolism > Lipid metabolism
